Retinol metabolism in Phainopepla nitens

Class: Cofactor metabolism. Proteins placed by automatic annotation (unreviewed entries).

Member: NADP-retinol dehydrogenase (EC 1.1.1.300). Genes: Rdh10 (PHANIT_R09954, A0A7L1TQT8)
  all-trans-retinol + NADP(+) = all-trans-retinal + NADPH + H(+) [RHEA:25033]
